Vesicle trafficking > endocytic trafficking > ESCRT-mediated sorting > ESCRT-regulatory factor (ISTL)
Helianthus annuus, MapMan bin assignment (PLAZA 5.0)

Identifier: 22.4.1.5
Parent bin: Vesicle trafficking > endocytic trafficking > ESCRT-mediated sorting

Genes assigned to this bin (19):
HanXRQChr08g0214221, HanXRQChr10g0289521, HanXRQChr02g0043691, HanXRQChr08g0213531, HanXRQChr04g0112471, HanXRQChr10g0294201, HanXRQChr12g0360821, HanXRQChr07g0192581, HanXRQChr17g0563911, HanXRQChr06g0180021, HanXRQChr16g0500931, HanXRQChr03g0060691, HanXRQChr16g0529641, HanXRQChr02g0032811, HanXRQChr09g0275221, HanXRQChr12g0364681, HanXRQChr17g0563851, HanXRQChr14g0443641, HanXRQChr02g0057681
